XMP biosynthesis via salvage pathway in Paenibacillus wynnii

Class: Purine metabolism. Proteins placed by automatic annotation (unreviewed entries).

Sub-pathway: XMP from xanthine
Step 1 of 1: xanthine phosphoribosyltransferase (EC 2.4.2.22). Genes: xpt (PWYN_17395, A0A098M2H0), xpt (PWYN_09545, A0A098MAH9), xpt (PWYN_13335, A0A098MDS0)
  XMP + diphosphate = xanthine + 5-phospho-alpha-D-ribose 1-diphosphate [RHEA:10800]
